Sulfur metabolism in Vitreoscilla stercoraria DSM 513
Subsystem of EMBL GEMs Vitreoscilla stercoraria DSM 513, a genome-scale metabolic model of Vitreoscilla stercoraria DSM 513. It holds 6 reactions and 5 genes.
The model file names no subsystems; reactions are grouped by the subsystem or pathway that their identifiers have in BiGG, VMH, KEGG or MetaCyc, so a group may be only a fragment of its pathway.

reaction | equation | compartment | EC | gene rule | PMID
APSR: Adenosine 5'-phosphosulfate reductase; | Adenosine 5'-phosphosulfate + Reduced thioredoxin => AMP + 2 H+ + Sulfite + Oxidized thioredoxin | cytosol | 1.8.4.10 | WP_019957990.1 | -
SULRi: Sulfite reductase (NADPH2) | 5 H+ + 3 NADPH + Sulfite => 3 H2O + Hydrogen sulfide + 3 NADP+ | cytosol | 1.8.1.2 | WP_019957993.1 and WP_019957994.1 | -
FDMOtau: FMNH2 dependent monooxygenase | Reduced FMN + O2 + Taurine => Aminoacetaldehyde + FMN + H+ + H2O + Sulfite | cytosol | - | WP_019957175.1 | -
ALDD31: Aminoacetaldehyde oxidation | Aminoacetaldehyde + H2O + NAD+ => Glycine + 2 H+ + NADH | cytosol | - | WP_026353485.1 | -
MSULR: Metanesulfonate reductase  NADPH2 | 3 H2O + 3 NADP+ + Methanethiol <=> 4 H+ + Methanesulfonate + 3 NADPH | cytosol | 1.8.2.2 | - | -
SULR2pp: Sulfite reductase (menaquinol) periplasmic | 3 Menaquinol 8 [cytosol] + 2 H+ [periplasm] + Sulfite [periplasm] => 3 Menaquinone 8 [cytosol] + 3 H2O [periplasm] + Hydrogen sulfide [periplasm] | several | - | - | -

Genes: WP_026353485.1, WP_019957990.1, WP_019957175.1, WP_019957993.1, WP_019957994.1